One subsystem of EMBL GEMs Xanthomonas translucens pv undulosa Xtu 4699, a genome-scale metabolic model of Xanthomonas translucens pv undulosa Xtu 4699: 20 reactions and 13 genes.
The model file names no subsystems; reactions are grouped by the subsystem or pathway that their identifiers have in BiGG, VMH, KEGG or MetaCyc, so a group may be only a fragment of its pathway.

1. 3-hydroxyisobutyryl-CoA hydrolase, EC 3.1.2.4
   H2O + (S)-3-Hydroxyisobutyryl-CoA => CoA + H+ + 3-Hydroxy-2-methylpropanoate  (cytosol)

2. 3-hydroxyisobutyrate dehydrogenase, EC 1.1.1.35
   NAD+ + 3-Hydroxy-2-methylpropanoate => H+ + NADH + (S)-Methylmalonate semialdehyde  (cytosol)

3. Acetolactate synthase, EC 2.2.1.6
   H+ + 2 Pyruvate => (S)-2-Acetolactate + CO2  (cytosol)

4. Ketol-acid reductoisomerase (2,3-dihydroxy-3-methylbutanoate), EC 1.1.1.86
   (R)-2,3-Dihydroxy-3-methylbutanoate + NADP+ <=> (S)-2-Acetolactate + H+ + NADPH  (cytosol)
   Genes: WP_003471461.1

5. Acyl CoA dehydrogenase  isobutyryl CoA, EC 1.3.99.2
   O2 + 2 Isobutyryl-CoA => 2 H2O + 2 2-Methylprop-2-enoyl-CoA  (cytosol)
   Genes: WP_047325589.1

6. Dihydroxy-acid dehydratase (2,3-dihydroxy-3-methylbutanoate), EC 4.2.1.9
   (R)-2,3-Dihydroxy-3-methylbutanoate => 3-Methyl-2-oxobutanoate + H2O  (cytosol)
   Genes: WP_004428227.1 or WP_047324440.1 or WP_047324880.1

7. 2-isopropylmalate synthase, EC 2.3.3.13
   3-Methyl-2-oxobutanoate + Acetyl-CoA + H2O => 3-Carboxy-3-hydroxy-4-methylpentanoate + CoA + H+  (cytosol)
   Genes: WP_004426362.1

8. 2-isopropylmalate hydratase, EC 4.2.1.33
   2-Isopropylmaleate + H2O <=> 3-Carboxy-3-hydroxy-4-methylpentanoate  (cytosol)
   Genes: WP_003477495.1 and WP_004426367.1

9. Valine dehydrogenase, EC 1.4.1.23, 1.4.1.9
   H2O + NAD+ + L-Valine <=> 3-Methyl-2-oxobutanoate + H+ + NADH + Ammonium  (cytosol)
   Genes: WP_047324698.1

10. Valine transaminase, EC 2.6.1.6
   2-Oxoglutarate + L-Valine <=> 3-Methyl-2-oxobutanoate + L-Glutamate  (cytosol)
   Genes: WP_003472237.1

11. Isoleucine transaminase, EC 2.6.1.42
   2-Oxoglutarate + L-Isoleucine <=> (S)-3-Methyl-2-oxopentanoate + L-Glutamate  (cytosol)
   Genes: WP_003472237.1

12. Leucine transaminase, EC 2.6.1.67
   2-Oxoglutarate + L-Leucine <=> 4-Methyl-2-oxopentanoate + L-Glutamate  (cytosol)
   Genes: WP_003472237.1

13. L leucine dehydrogenase, EC 1.4.1.9
   H2O + L-Leucine + NAD+ <=> 4-Methyl-2-oxopentanoate + H+ + NADH + Ammonium  (cytosol)
   Genes: WP_047324698.1

14. 3-isopropylmalate dehydrogenase, EC 1.1.1.85
   3-Carboxy-2-hydroxy-4-methylpentanoate + NAD+ => 3-Carboxy-4-methyl-2-oxopentanoate + H+ + NADH  (cytosol)
   Genes: WP_047325244.1

15. 2-Oxo-4-methyl-3-carboxypentanoate decarboxylation, EC 1.1.1.85
   3-Carboxy-4-methyl-2-oxopentanoate + H+ => 4-Methyl-2-oxopentanoate + CO2  (cytosol)
   Genes: none (spontaneous)

16. 3-isopropylmalate dehydratase, EC 4.2.1.33
   3-Carboxy-2-hydroxy-4-methylpentanoate <=> 2-Isopropylmaleate + H2O  (cytosol)
   Genes: WP_003477495.1 and WP_004426367.1

17. L-threonine deaminase, EC 4.3.1.19
   L-Threonine => 2-Oxobutanoate + Ammonium  (cytosol)
   Genes: WP_004426359.1 or WP_047324451.1

18. 2-aceto-2-hydroxybutanoate synthase, EC 2.2.1.6
   2-Oxobutanoate + H+ + Pyruvate => (S)-2-Aceto-2-hydroxybutanoate + CO2  (cytosol)

19. Ketol-acid reductoisomerase (2-Acetolactate), EC 1.1.1.86
   (S)-2-Aceto-2-hydroxybutanoate + H+ + NADPH <=> (R)-2,3-Dihydroxy-3-methylpentanoate + NADP+  (cytosol)
   Genes: WP_003471461.1

20. Dihydroxy-acid dehydratase (2,3-dihydroxy-3-methylpentanoate), EC 4.2.1.9
   (R)-2,3-Dihydroxy-3-methylpentanoate => (S)-3-Methyl-2-oxopentanoate + H2O  (cytosol)
   Genes: WP_004428227.1 or WP_047324440.1 or WP_047324880.1

Genes: WP_047325589.1, WP_004428227.1, WP_047324440.1, WP_047324880.1, WP_003472237.1, WP_047325244.1, WP_003477495.1, WP_004426367.1, WP_004426362.1, WP_003471461.1, WP_047324698.1, WP_004426359.1, WP_047324451.1

Subsystem: Valine, leucine, and isoleucine metabolism